EMBL GEMs Nitratireductor basaltis RR3 28: Inorganic Ion Transport and Metabolism
Organism: Nitratireductor basaltis RR3 28
34 reactions and 26 genes.
The model file names no subsystems; reactions are grouped by the subsystem or pathway that their identifiers have in BiGG, VMH, KEGG or MetaCyc, so a group may be only a fragment of its pathway.

1. Calcium / sodium antiporter (1:1)
   Calcium [cytosol] + Sodium [periplasm] <-> Sodium [cytosol] + Calcium [periplasm]
   Genes: WP_075996019.1

2. Chloride transport out via proton antiport (2:1) (periplasm)
   H+ [cytosol] + 2 Chloride [periplasm] -> 2 Chloride [cytosol] + H+ [periplasm]
   Genes: WP_075996822.1

3. Cobalt (Co+2) ABC transporter (periplasm)
   ATP [cytosol] + Co2+ [cytosol] + H2O [cytosol] -> ADP [cytosol] + H+ [cytosol] + Phosphate [cytosol] + Co2+ [periplasm]
   Genes: WP_075995231.1

4. Cobalt (Co+2) transport out via proton antiport (periplasm)
   Co2+ [cytosol] + H+ [periplasm] -> H+ [cytosol] + Co2+ [periplasm]
   Genes: WP_075996718.1

5. Cuprous Oxidase (Cu+1), EC 1.16.3
   4 Cu+ + 4 H+ + O2 -> 4 Cu2+ + 2 H2O  (periplasm)
   Genes: WP_075997337.1

6. Copper transport in via permease (no H+)
   Cu2+ [periplasm] -> Cu2+ [cytosol]

7. Copper (Cu+2) ABC transporter (periplasm), EC 3.6.3.4
   ATP [cytosol] + Cu2+ [cytosol] + H2O [cytosol] -> ADP [cytosol] + H+ [cytosol] + Phosphate [cytosol] + Cu2+ [periplasm]
   Genes: WP_075995231.1 or WP_083649680.1

8. Iron (II) transport via ABC system (periplasm)
   ATP [cytosol] + H2O [cytosol] + Fe2+ [periplasm] -> ADP [cytosol] + Fe2+ [cytosol] + H+ [cytosol] + Phosphate [cytosol]
   Genes: WP_075995633.1

9. Fe-enterobactin transport via ABC system (periplasm), EC 3.6.3.34
   ATP [cytosol] + H2O [cytosol] + Fe-enterobactin [periplasm] -> ADP [cytosol] + Fe-enterobactin [cytosol] + H+ [cytosol] + Phosphate [cytosol]

10. Fe-enterobactin reduction (Fe(III)-unloading)
   FADH2 + 2 Fe-enterobactin -> 2 Enterochelin + FAD + 2 Fe2+ + 2 H+  (cytosol)

11. Enterochelin transport (secretion periplasm)
   Enterochelin [periplasm] + H+ [periplasm] -> H+ [cytosol] + Enterochelin [extracellular space]
   Genes: WP_075996309.1

12. Ferroxidase, EC 1.16.3.1
   4 Fe2+ + 4 H+ + O2 -> 4 Fe3+ + 2 H2O  (periplasm)
   Genes: WP_075997337.1

13. Iron (III) transport via ABC system (periplasm to cytoplasm), EC 3.6.3.30
   ATP [cytosol] + H2O [cytosol] + Fe3+ [periplasm] -> ADP [cytosol] + Fe3+ [cytosol] + H+ [cytosol] + Phosphate [cytosol]
   Genes: WP_075995595.1 and WP_075995887.1 and WP_083649501.1

14. Mercury (Hg+2) ABC transporter (periplasm)
   ATP [cytosol] + H2O [cytosol] + Hg2+ [cytosol] -> ADP [cytosol] + H+ [cytosol] + Phosphate [cytosol] + Hg2+ [periplasm]
   Genes: WP_075995231.1

15. Molybdate transport via ABC system (periplasm), EC 3.6.3.29
   ATP [cytosol] + H2O [cytosol] + Molybdate [periplasm] -> ADP [cytosol] + H+ [cytosol] + Molybdate [cytosol] + Phosphate [cytosol]
   Genes: WP_075997291.1 and WP_075997292.1 and WP_083649538.1

16. Sodium transport out via proton antiport (cytoplasm to periplasm)
   Sodium [cytosol] + H+ [periplasm] -> H+ [cytosol] + Sodium [periplasm]
   Genes: WP_075996827.1 or WP_075997893.1 or WP_083649472.1

17. Ammonia reversible transport (periplasm)
   Ammonium [periplasm] <-> Ammonium [cytosol]
   Genes: none (spontaneous)

18. Nickle (Ni+2) ABC transporter (periplasm), EC 3.6.3.24
   ATP [cytosol] + H2O [cytosol] + Nickel [cytosol] -> ADP [cytosol] + H+ [cytosol] + Phosphate [cytosol] + Nickel [periplasm]
   Genes: WP_075995231.1

19. Nickle (Ni+2) transport out via proton antiport (periplasm)
   Nickel [cytosol] + H+ [periplasm] -> H+ [cytosol] + Nickel [periplasm]
   Genes: WP_075996718.1

20. Nitrate transport in via nitrite antiport (periplasm)
   Nitrite [cytosol] + Nitrate [periplasm] -> Nitrate [cytosol] + Nitrite [periplasm]
   Genes: WP_075995910.1

21. O2 transport via diffusion (periplasm)
   O2 [periplasm] <-> O2 [cytosol]
   Genes: none (spontaneous)

22. Salmochelin S4 Fe III transport via ABC system periplasm
   ATP [cytosol] + H2O [cytosol] + Salmochelin-S4-Fe-III [periplasm] -> ADP [cytosol] + H+ [cytosol] + Phosphate [cytosol] + Salmochelin-S4-Fe-III [cytosol]

23. Salmochelin S4 Fe III reduction Fe III unloading
   FADH2 + 2 Salmochelin-S4-Fe-III -> FAD + 2 Fe2+ + 2 H+ + 2 Salmochelin-S4  (cytosol)

24. Salmochelin S4 transport secretion periplasm
   H+ [periplasm] + Salmochelin-S4 [periplasm] -> H+ [cytosol] + Salmochelin-S4 [extracellular space]

25. Sulfate transport via ABC system (periplasm), EC 3.6.3.25
   ATP [cytosol] + H2O [cytosol] + Sulfate [periplasm] -> ADP [cytosol] + H+ [cytosol] + Phosphate [cytosol] + Sulfate [cytosol]
   Genes: WP_075997291.1 and WP_075997292.1 and WP_083649538.1

26. Zinc (Zn+2) ABC transporter, efflux (periplasm), EC 3.6.3.5
   ATP [cytosol] + H2O [cytosol] + Zinc [cytosol] -> ADP [cytosol] + H+ [cytosol] + Phosphate [cytosol] + Zinc [periplasm]
   Genes: WP_075995231.1

27. Zinc (Zn+2) transport out via proton antiport (periplasm)
   Zinc [cytosol] + H+ [periplasm] -> H+ [cytosol] + Zinc [periplasm]
   Genes: WP_075996718.1

28. Cadmium (Cd+2) ABC transporter (periplasm), EC 3.6.3.46
   ATP [cytosol] + Cadmium [cytosol] + H2O [cytosol] -> ADP [cytosol] + H+ [cytosol] + Phosphate [cytosol] + Cadmium [periplasm]
   Genes: WP_075995231.1

29. Cadmium (+2) transport in via permease (no H+)
   Cadmium [periplasm] -> Cadmium [cytosol]

30. Cadmium (Cd+2) transport out via proton antiport (periplasm)
   Cadmium [cytosol] + H+ [periplasm] -> H+ [cytosol] + Cadmium [periplasm]
   Genes: WP_075996718.1

31. Potassium transport in via proton symport (periplasm)
   H+ [periplasm] + Potassium [periplasm] -> H+ [cytosol] + Potassium [cytosol]
   Genes: WP_075997998.1 or (WP_075997998.1 and WP_083649605.1)

32. Potassium transport out via proton antiport (periplasm)
   Potassium [cytosol] + H+ [periplasm] -> H+ [cytosol] + Potassium [periplasm]
   Genes: WP_075996474.1 or WP_075997893.1 or WP_083649472.1 or WP_083649624.1

33. Manganese (Mn+2) transport out via proton antiport (periplasm)
   Mn2+ [cytosol] + H+ [periplasm] -> H+ [cytosol] + Mn2+ [periplasm]
   Genes: WP_075996718.1

34. Manganese Mn2 transport via ABC system periplasm, EC 3.6.3.35
   ATP [cytosol] + H2O [cytosol] + Mn2+ [periplasm] -> ADP [cytosol] + H+ [cytosol] + Mn2+ [cytosol] + Phosphate [cytosol]
   Genes: WP_075997114.1 and WP_075997115.1 and WP_075997116.1 and WP_083649671.1